Phosphatidylglycerol biosynthesis in Anoxybacillus ayderensis

Class: Phospholipid metabolism. Proteins placed by automatic annotation (unreviewed entries).

Sub-pathway: phosphatidylglycerol from CDP-diacylglycerol
Step 1 of 2: CDP-diacylglycerol--glycerol-3-phosphate 1-phosphatidyltransferase (EC 2.7.8.5). Genes: JV16_00420 (A0A0D0GBZ6)
  a CDP-1,2-diacyl-sn-glycerol + sn-glycerol 3-phosphate = a 1,2-diacyl-sn-glycero-3-phospho-(1'-sn-glycero-3'-phosphate) + CMP + H(+) [RHEA:12593]
